A KEGG organism pathway
Organism: Actinomyces massiliensis (Prokaryotes > Bacteria > Actinomycetota > Actinomyces)
Derived from the reference map by orthology, which does not show that the pathway is active here.

## Reactions
* L-Alanine <=> D-Alanine (R00401, EC 5.1.1.1). Catalysed by alanine racemase: alr (QU670_03795).
* D-Alanine => D-Alanyl-D-alanine. ATP + 2 D-Alanine <=> ADP + Orthophosphate + D-Alanyl-D-alanine (R01150, EC 6.3.2.4). Catalysed by D-alanine-D-alanine ligase: QU670_00070, QU670_06700.
* D-Glutamine => D-Glutamate. D-Glutamine + H2O <=> D-Glutamate + Ammonia (R01579, EC 3.5.1.2). Catalysed by phosphoribosylformylglycinamidine synthase subunit PurQ / glutaminase: purQ (QU670_01935).
* D-Glutamate => UDP-N-acetylmuramoyl-L-alanyl-D-glutamate. ATP + UDP-N-acetylmuramoyl-L-alanine + D-Glutamate <=> ADP + Orthophosphate + UDP-N-acetylmuramoyl-L-alanyl-D-glutamate (R02783, EC 6.3.2.9). Catalysed by UDP-N-acetylmuramoylalanine--D-glutamate ligase: murD (QU670_05640).
* L-Glutamate <=> D-Glutamate (R00260, EC 5.1.1.3). Catalysed by glutamate racemase: murI (QU670_06290).
* D-Serine <=> Pyruvate. D-Serine <=> Pyruvate + Ammonia (R00221, EC 4.3.1.18). Catalysed by D-serine dehydratase: QU670_10230.
* LL-2,6-Diaminoheptanedioate <=> meso-2,6-Diaminoheptanedioate (R02735, EC 5.1.1.7). Catalysed by diaminopimelate epimerase: dapF (QU670_06590).
* meso-2,6-Diaminoheptanedioate => L-Lysine. meso-2,6-Diaminoheptanedioate <=> L-Lysine + CO2 (R00451, EC 4.1.1.20). Catalysed by diaminopimelate decarboxylase: lysA (QU670_10445).

Name of this pathway: D-Amino acid metabolism - Actinomyces massiliensis
KEGG pathway amas00470
Class: Metabolism > Metabolism of other amino acids
